Organism: Xanthobacter tagetidis. Proteins placed by automatic annotation (unreviewed entries).

Member: UDP-N-acetylglucosamine diphosphorylase (EC 2.7.7.23); glucosamine-1-phosphate N-acetyltransferase (EC 2.3.1.157). Genes: glmU (D9R14_12175, A0A3L7AES1)
  N-acetyl-alpha-D-glucosamine 1-phosphate + UTP + H(+) = UDP-N-acetyl-alpha-D-glucosamine + diphosphate [RHEA:13509]
  alpha-D-glucosamine 1-phosphate + acetyl-CoA = N-acetyl-alpha-D-glucosamine 1-phosphate + CoA + H(+) [RHEA:13725]
Member: UDP-3-O-(3-hydroxymyristoyl)glucosamine N-acyltransferase (EC 2.3.1.191). Genes: lpxD (D9R14_14200, A0A3L7AB09)
  a UDP-3-O-[(3R)-3-hydroxyacyl]-alpha-D-glucosamine + a (3R)-hydroxyacyl-[ACP] = a UDP-2-N,3-O-bis[(3R)-3-hydroxyacyl]-alpha-D-glucosamine + holo-[ACP] + H(+) [RHEA:53836]

Pathway: LPS lipid A biosynthesis (bacterial outer membrane biogenesis) in Xanthobacter tagetidis.
